One subsystem of EMBL GEMs Hymenobacter mucosus DSM 28041, a genome-scale metabolic model of Hymenobacter mucosus DSM 28041: 6 reactions and 4 genes.
The model file names no subsystems; reactions are grouped by the subsystem or pathway that their identifiers have in BiGG, VMH, KEGG or MetaCyc, so a group may be only a fragment of its pathway.

1. Alpha-glucuronidase, de-branching xylan
   H2O + Xylan (4 backbone units, 1 glcur side chain) ⇌ D-Glucuronate + Xylotetraose  (cytosol)
   Genes: WP_089332938.1

2. Exo-xylosidase
   3 H2O + Xylotetraose ⇌ 4 D-Xylose  (cytosol)
   Genes: WP_089331674.1 or WP_089332939.1

3. Exo-xylosidase
   2 H2O + Xylotriose ⇌ 3 D-Xylose  (cytosol)
   Genes: WP_089331674.1 or WP_089332939.1

4. Exo-xylosidase
   H2O + Xylobiose ⇌ 2 D-Xylose  (cytosol)
   Genes: WP_089331674.1 or WP_089332939.1

5. Xylanase (endo-acting) (extracellular)
   H2O + Xylan (12 backbone units, 3 glcur side chain) → Xylan (4 backbone units, 1 glcur side chain) + Xylan (8 backbone units, 2 glcur side chain)  (extracellular space)
   Genes: WP_055562180.1

6. Xylanase (endo-acting) (extracellular)
   H2O + Xylan (8 backbone units, 2 glcur side chain) → 2 Xylan (4 backbone units, 1 glcur side chain)  (extracellular space)
   Genes: WP_055562180.1

Genes: WP_089332938.1, WP_055562180.1, WP_089331674.1, WP_089332939.1

Subsystem: Xylan Metabolism